Target: Efs
Organism: Rattus norvegicus (translated from human by orthology)
Evidence: text mining, prediction, high-throughput screens or automatic expansion of pathway diagrams; not curated as such by hand
Identifier: A0A8I6ANS3

Text-mined or predicted regulation:
1. Btk acts on Efs [NetworKIN; PMID 17570479]
2. Igf1r (Insulin-like growth factor 1 receptor) acts on Efs [NetworKIN; PMID 17570479]
3. Lck acts on Efs [NetworKIN; PMID 17570479]
4. Transcription factors without a cited paper, each regulates transcription of Efs: A0A8I5ZMQ8, Tfap2c [PAZAR, DoRothEA confidence D]